Organism: Zea mays M37W
Source: MaizeGDB_E2P2_M37W E2P2 pathway table (computationally predicted pathway/genome database)

Steps:
1. chorismate + L-glutamine => H+ + anthranilate + L-glutamate + pyruvate (EC 4.1.3.27)
   enzyme: anthranilate synthase, encoded by Zm00032ab011990, Zm00032ab057510, Zm00032ab065680, Zm00032ab083420, Zm00032ab218700, Zm00032ab430070, Zm00032ab443910
2. anthranilate + 5-phospho-α-D-ribose 1-diphosphate => N-(5-phosphoribosyl)-anthranilate + diphosphate (EC 2.4.2.18)
   enzyme: anthranilate phosphoribosyltransferase, encoded by Zm00032ab420760
3. N-(5-phosphoribosyl)-anthranilate => 1-(2-carboxyphenylamino)-1-deoxy-D-ribulose 5-phosphate (EC 5.3.1.24)
   enzyme: phosphoribosylanthranilate isomerase, encoded by Zm00032ab211130, Zm00032ab293260
4. H+ + 1-(2-carboxyphenylamino)-1-deoxy-D-ribulose 5-phosphate => (1S,2R)-1-C-(indol-3-yl)glycerol 3-phosphate + CO2 + H2O (EC 4.1.1.48)
   enzyme: indole-3-glycerol-phosphate synthase, encoded by Zm00032ab323020, Zm00032ab432930, Zm00032ab444080
5. (1S,2R)-1-C-(indol-3-yl)glycerol 3-phosphate => indole + D-glyceraldehyde 3-phosphate (EC 4.1.2.8)
   enzyme: indole-3-glycerol-phosphate lyase, encoded by Zm00032ab063190, Zm00032ab063200, Zm00032ab063210, Zm00032ab170440, Zm00032ab314380
6. L-serine + indole => L-tryptophan + H2O (EC 4.2.1.122)
   no enzyme is linked to this step in the database

Genes (18): Zm00032ab011990, Zm00032ab057510, Zm00032ab065680, Zm00032ab083420, Zm00032ab218700, Zm00032ab430070, Zm00032ab443910, Zm00032ab420760, Zm00032ab211130, Zm00032ab293260, Zm00032ab323020, Zm00032ab432930, Zm00032ab444080, Zm00032ab063190, Zm00032ab063200, Zm00032ab063210, Zm00032ab170440, Zm00032ab314380

The pathway described above is: L-tryptophan biosynthesis

Identifier: TRPSYN-PWY
Pathway class: L-tryptophan Biosynthesis
Linked pathways: L-serine -> L-serine biosynthesis I; L-glutamine -> L-glutamine biosynthesis I; 5-phospho-α-D-ribose 1-diphosphate -> PRPP biosynthesis
Evidence in the reference record: experimental

Summary (from the reference record of this pathway):
Tryptophan is an essential amino acid. It is synthesized by plants and microbes. The tryptophan biosynthesis pathway in plants is essentially the same as it occurs in microbes[PMID 7640526]. The primary role of the pathway in microbes is to supply tryptophan for protein biosynthesis. In contrast, plants also use the pathway to provide precursors for the synthesis of plant hormone auxin and plant secondary metabolites including glucosinolates and alkaloids. Like its counterpart in microbes, the plant enzyme, anthranilate synthase, catalyzing the first step of the pathway is feed-back regulated by the end product tryptophan[PMID 7972519]. Interestingly, naturally occurring feedback-insensitive anthranilate synthase has been reported in a few plants[PMID 9625706, 16989878]. Expression of the Arabidopsis anthranilate synthase genes is induced by wounding and pathogen infection[PMID 8400875]. The pathway occurs in the chloroplast[PMID 7890741].
